L-serine biosynthesis in Brucella abortus 2308

Class: Amino-acid biosynthesis. Proteins placed by automatic annotation (unreviewed entries).

Sub-pathway: L-serine from 3-phospho-D-glycerate
Step 1 of 3: phosphoglycerate dehydrogenase (EC 1.1.1.95). Genes: BAB1_1697 (Q2YQI3)
  (2R)-3-phosphoglycerate + NAD(+) = 3-phosphooxypyruvate + NADH + H(+) [RHEA:12641]
Step 1 of 3: phosphoglycerate dehydrogenase (EC 1.1.1.95); 2-oxoglutarate reductase (EC 1.1.1.399). Genes: serA-2 (BAB2_0783, Q2YK82)
  (2R)-3-phosphoglycerate + NAD(+) = 3-phosphooxypyruvate + NADH + H(+) [RHEA:12641]
  (R)-2-hydroxyglutarate + NAD(+) = 2-oxoglutarate + NADH + H(+) [RHEA:49612]
Step 2 of 3: phosphoserine transaminase (EC 2.6.1.52). Genes: serC (BAB1_1699, Q2YQI1)
  O-phospho-L-serine + 2-oxoglutarate = 3-phosphooxypyruvate + L-glutamate [RHEA:14329]
  4-(phosphooxy)-L-threonine + 2-oxoglutarate = (R)-3-hydroxy-2-oxo-4-phosphooxybutanoate + L-glutamate [RHEA:16573]
Step 3 of 3: phosphoserine phosphatase (EC 3.1.3.3). Genes: BAB1_1410 (Q2YS30)
  O-phospho-L-serine + H2O = L-serine + phosphate [RHEA:21208]
  O-phospho-D-serine + H2O = D-serine + phosphate [RHEA:24873]
